# Oxidative phosphorylation - Yoonia vestfoldensis
KEGG pathway lvs00190
Organism: Yoonia vestfoldensis (Prokaryotes > Bacteria > Alphaproteobacteria > Yoonia)
Derived from the reference map by orthology, which does not show that the pathway is active here.
Class: Metabolism > Energy metabolism

[Reactions]
Ubiquinone + NADH + H+ => Ubiquinol + NAD+. Ubiquinone + NADH + H+ + 4 H+ <=> Ubiquinol + NAD+ + 4 H+ (R11945, EC 7.1.1.2). Catalysed by NADH-quinone oxidoreductase subunit A: ndhC (LOKVESSMR4R_01808); NADH-quinone oxidoreductase subunit B: nuoB (LOKVESSMR4R_01807); NADH-quinone oxidoreductase subunit C: nqo5 (LOKVESSMR4R_01806).

[Modules complete in this genome]
Cytochrome c oxidase, cbb3-type (M00156)
NADH:quinone oxidoreductase, prokaryotes (M00144)
Succinate dehydrogenase, prokaryotes (M00149)
Cytochrome bc1 complex respiratory unit (M00151)
Cytochrome c oxidase, prokaryotes (M00155)
F-type ATPase, prokaryotes and chloroplasts (M00157)
